MapMan bin: Protein modification > phosphorylation > TKL protein kinase superfamily > LRR-VI protein kinase families
Species: Solanum lycopersicum
Database: MapMan bin assignment (MapMan store resource 539)
Identifier: 18.4.1.6
Parent bin: Protein modification > phosphorylation > TKL protein kinase superfamily
Child terms with annotated genes: Protein modification > phosphorylation > TKL protein kinase superfamily > LRR-VI protein kinase families > protein kinase (LRR-VI-1) (5); Protein modification > phosphorylation > TKL protein kinase superfamily > LRR-VI protein kinase families > protein kinase (LRR-VI-2) (6)

Protein modification > phosphorylation > TKL protein kinase superfamily > LRR-VI protein kinase families > protein kinase (LRR-VI-1) (5):
LOC101250476, LOC101258857, LOC101261377, LOC101246580, LOC101252437

Protein modification > phosphorylation > TKL protein kinase superfamily > LRR-VI protein kinase families > protein kinase (LRR-VI-2) (6):
LOC101262034, LOC101245258, LOC101251153, LOC101260913, LOC101244735, LOC101262464
